Homologous recombination - Legionella jordanis
KEGG pathway ljr03440
Organism: Legionella jordanis (Prokaryotes > Bacteria > other Gammaproteobacteria > Legionella)
Genes are placed on KEGG's reference pathway by orthology. The organism may not use every step.
Class: Genetic Information Processing > Replication and repair

Genes:
- recJ (NCTC11533_01428): single-stranded-DNA-specific exonuclease [K07462; EC 3.1.-.-]
- ssb_1 (NCTC11533_00286): single strand binding protein [K03111]
- ssb_2 (NCTC11533_02537): single-strand DNA-binding protein [K03111]
- recF (NCTC11533_00003): RecF recombinational DNA repair ATPase [K03629]
- recO (NCTC11533_00987): DNA repair protein RecO (recombination protein O) [K03584]
- recR (NCTC11533_00367): Recombination and repair protein recR [K06187]
- recA (NCTC11533_00867): recombination protein RecA [K03553]
- polA (NCTC11533_00123): DNA polymerase I [K02335; EC 2.7.7.7]
- ruvA (NCTC11533_01179): Holliday junction ATP-dependent DNA helicase RuvA [K03550]
- ruvB (NCTC11533_01505): Holliday junction DNA helicase RuvB [K03551; EC 5.6.2.4]
- ruvC (NCTC11533_01178): Crossover junction endodeoxyribonuclease ruvC [K01159; EC 3.1.21.10]
- recG (NCTC11533_00589): ATP-dependent DNA helicase RecG [K03655; EC 5.6.2.4]
- dnaE (NCTC11533_01854): DNA polymerase III, alpha chain [K02337; EC 2.7.7.7]
- dnaN (NCTC11533_00002): DNA polymerase III subunit beta [K02338; EC 2.7.7.7]
- dnaX (NCTC11533_00369): DNA polymerase III subunit gamma/tau [K02343; EC 2.7.7.7]
- holA (NCTC11533_01269): DNA polymerase III, delta subunit [K02340; EC 2.7.7.7]
- holB (NCTC11533_01331): DNA polymerase III, delta' subunit [K02341; EC 2.7.7.7]
- dnaQ (NCTC11533_01317): DNA polymerase III subunit epsilon [K02342; EC 2.7.7.7]
- holC (NCTC11533_00761): DNA polymerase III subunit chi [K02339; EC 2.7.7.7]
- priA (NCTC11533_00084): Primosomal protein N' (replication factor Y) [K04066; EC 5.6.2.4]
